Pathway: Glycolysis / Gluconeogenesis - Qipengyuania aurantiaca
KEGG pathway qar00010
Organism: Qipengyuania aurantiaca (Prokaryotes > Bacteria > Alphaproteobacteria > Qipengyuania)
Derived from the reference map by orthology, which does not show that the pathway is active here.
Only part of this genome's gene assignments is listed here.
Class: Metabolism > Carbohydrate metabolism

Gluconeogenesis, oxaloacetate => fructose-6P (module M00003, complete in this genome):
1) Oxaloacetate => Phosphoenolpyruvate. ATP + Oxaloacetate <=> ADP + Phosphoenolpyruvate + CO2 (R00341, EC 4.1.1.49). Catalysed by phosphoenolpyruvate carboxykinase (ATP): K3148_09275.
2) Phosphoenolpyruvate <=> 2-Phospho-D-glycerate. 2-Phospho-D-glycerate <=> Phosphoenolpyruvate + H2O (R00658, EC 4.2.1.11). Catalysed by enolase 1/2/3: eno (K3148_11895).
3) 2-Phospho-D-glycerate <=> 3-Phospho-D-glycerate (R01518, EC 5.4.2.11). Catalysed by 2,3-bisphosphoglycerate-dependent phosphoglycerate mutase: gpmA (K3148_04920).
4) 3-Phospho-D-glycerate <=> 3-Phospho-D-glyceroyl phosphate. ATP + 3-Phospho-D-glycerate <=> ADP + 3-Phospho-D-glyceroyl phosphate (R01512, EC 2.7.2.3). Catalysed by phosphoglycerate kinase: K3148_00225.
5) 3-Phospho-D-glyceroyl phosphate <=> D-Glyceraldehyde 3-phosphate. D-Glyceraldehyde 3-phosphate + Orthophosphate + NAD+ <=> 3-Phospho-D-glyceroyl phosphate + NADH + H+ (R01061, EC 1.2.1.12). Catalysed by glyceraldehyde 3-phosphate dehydrogenase (phosphorylating): gap (K3148_00230).
6) D-Glyceraldehyde 3-phosphate <=> Glycerone phosphate (R01015, EC 5.3.1.1). Catalysed by triosephosphate isomerase (TIM): tpiA (K3148_12570).
7) Glycerone phosphate + D-Glyceraldehyde 3-phosphate <=> D-Fructose 1,6-bisphosphate. D-Fructose 1,6-bisphosphate <=> Glycerone phosphate + D-Glyceraldehyde 3-phosphate (R01068, EC 4.1.2.13). Catalysed by fructose-bisphosphate aldolase, class I: K3148_00215, K3148_03770.
8) D-Fructose 1,6-bisphosphate => D-Fructose 6-phosphate. D-Fructose 1,6-bisphosphate + H2O <=> D-Fructose 6-phosphate + Orthophosphate (R00762, EC 3.1.3.11). Catalysed by fructose-1,6-bisphosphatase II / sedoheptulose-1,7-bisphosphatase: glpX (K3148_04740).

Pyruvate oxidation, pyruvate => acetyl-CoA (module M00307, complete in this genome):
1) Pyruvate + Thiamin diphosphate => 2-(alpha-Hydroxyethyl)thiamine diphosphate. Pyruvate + Thiamin diphosphate <=> 2-(alpha-Hydroxyethyl)thiamine diphosphate + CO2 (R00014, EC 1.2.4.1). Catalysed by pyruvate dehydrogenase E1 component subunit alpha: pdhA (K3148_12495); pyruvate dehydrogenase E1 component subunit beta: K3148_12490.
2) 2-(alpha-Hydroxyethyl)thiamine diphosphate + Enzyme N6-(lipoyl)lysine <=> [Dihydrolipoyllysine-residue acetyltransferase] S-acetyldihydrolipoyllysine + Thiamin diphosphate (R03270, EC 1.2.4.1). Catalysed by pyruvate dehydrogenase E1 component subunit alpha: pdhA; pyruvate dehydrogenase E1 component subunit beta: K3148_12490.
3) [Dihydrolipoyllysine-residue acetyltransferase] S-acetyldihydrolipoyllysine <=> Acetyl-CoA + Enzyme N6-(dihydrolipoyl)lysine. Acetyl-CoA + Enzyme N6-(dihydrolipoyl)lysine <=> CoA + [Dihydrolipoyllysine-residue acetyltransferase] S-acetyldihydrolipoyllysine (R02569, EC 2.3.1.12). Catalysed by pyruvate dehydrogenase E2 component (dihydrolipoyllysine-residue acetyltransferase): K3148_12300.
* Alternative to steps 1-3: Pyruvate => Acetyl-CoA. Pyruvate + CoA + NAD+ <=> Acetyl-CoA + CO2 + NADH + H+ (R00209, EC 1.2.1.104). Catalysed by pyruvate dehydrogenase E1 component subunit alpha: pdhA; pyruvate dehydrogenase E1 component subunit beta: K3148_12490; dihydrolipoyl dehydrogenase: lpdA (K3148_11355), lpdA (K3148_12315); pyruvate dehydrogenase E2 component (dihydrolipoyllysine-residue acetyltransferase): K3148_12300. Alternatively: 2 Reduced ferredoxin + Acetyl-CoA + CO2 + 2 H+ <=> 2 Oxidized ferredoxin + Pyruvate + CoA (R01196, EC 1.2.7.11). Catalysed by 2-oxoglutarate/2-oxoacid ferredoxin oxidoreductase subunit alpha: K3148_13070; 2-oxoglutarate/2-oxoacid ferredoxin oxidoreductase subunit beta: K3148_13065.
4) Enzyme N6-(dihydrolipoyl)lysine <=> Enzyme N6-(lipoyl)lysine. Enzyme N6-(dihydrolipoyl)lysine + NAD+ <=> Enzyme N6-(lipoyl)lysine + NADH + H+ (R07618, EC 1.8.1.4). Catalysed by dihydrolipoyl dehydrogenase: lpdA.

Glycolysis (Embden-Meyerhof pathway), glucose => pyruvate (module M00001, partly present):
1) alpha-D-Glucose => alpha-D-Glucose 6-phosphate. ATP + alpha-D-Glucose <=> ADP + alpha-D-Glucose 6-phosphate (R01786, EC 2.7.1.2). Catalysed by glucokinase: glk (K3148_02530).
2) alpha-D-Glucose 6-phosphate <=> D-Fructose 6-phosphate (R13199, EC 5.3.1.9). Catalysed by glucose-6-phosphate isomerase: pgi (K3148_00545).
3) D-Fructose 6-phosphate => D-Fructose 1,6-bisphosphate. Reaction R00756 or R05805.
4) D-Fructose 1,6-bisphosphate <=> Glycerone phosphate + D-Glyceraldehyde 3-phosphate. Reaction R01068 (K3148_00215, K3148_03770), as in step 7 of module M00003.
5) Glycerone phosphate <=> D-Glyceraldehyde 3-phosphate. Reaction R01015 (tpiA), as in step 6 of module M00003.
6) D-Glyceraldehyde 3-phosphate <=> 3-Phospho-D-glyceroyl phosphate. Reaction R01061 (gap), as in step 5 of module M00003.
7) 3-Phospho-D-glyceroyl phosphate <=> 3-Phospho-D-glycerate. Reaction R01512 (K3148_00225), as in step 4 of module M00003.
8) 3-Phospho-D-glycerate <=> 2-Phospho-D-glycerate. Reaction R01518 (gpmA), as in step 3 of module M00003.
9) 2-Phospho-D-glycerate <=> Phosphoenolpyruvate. Reaction R00658 (eno), as in step 2 of module M00003.
10) Phosphoenolpyruvate => Pyruvate. ATP + Pyruvate <=> ADP + Phosphoenolpyruvate (R00200, EC 2.7.1.40). Catalysed by pyruvate kinase: pyk (K3148_03980).

Further reactions:
* beta-D-Glucose => beta-D-Glucose 6-phosphate. ATP + beta-D-Glucose <=> ADP + beta-D-Glucose 6-phosphate (R01600, EC 2.7.1.2). Catalysed by glucokinase: glk.
* alpha-D-Glucose 6-phosphate <=> beta-D-Glucose 6-phosphate (R02739, EC 5.3.1.9). Catalysed by glucose-6-phosphate isomerase: pgi.
* alpha-D-Glucose 6-phosphate <=> beta-D-Fructose 6-phosphate (R02740, EC 5.3.1.9). Catalysed by glucose-6-phosphate isomerase: pgi.
* D-Fructose 6-phosphate <=> D-Fructose 1,6-bisphosphate. Diphosphate + D-Fructose 6-phosphate <=> Orthophosphate + D-Fructose 1,6-bisphosphate (R00764, EC 2.7.1.90). Catalysed by diphosphate-dependent phosphofructokinase: K3148_01945.
* Pyruvate <=> Phosphoenolpyruvate. ATP + Pyruvate + Orthophosphate <=> AMP + Phosphoenolpyruvate + Diphosphate (R00206, EC 2.7.9.1). Catalysed by pyruvate, orthophosphate dikinase: ppdK (K3148_12035).
* Acetate => Acetyl-CoA. ATP + Acetate + CoA <=> AMP + Diphosphate + Acetyl-CoA (R00235, EC 6.2.1.1). Catalysed by acetyl-CoA synthetase: acs (K3148_03895), acs (K3148_07630).
* Acetaldehyde <=> Acetate. Acetaldehyde + NAD+ + H2O <=> Acetate + NADH + H+ (R00710, EC 1.2.1.3). Catalysed by aldehyde dehydrogenase (NAD+): K3148_07675.
* Ethanol <=> Acetaldehyde. Ethanol + NAD+ <=> Acetaldehyde + NADH + H+ (R00754, EC 1.1.1.1). Catalysed by S-(hydroxymethyl)glutathione dehydrogenase / alcohol dehydrogenase: K3148_03345, K3148_06925.

Modules complete in this genome:
* Glycolysis, core module involving three-carbon compounds (M00002)
* Gluconeogenesis, oxaloacetate => fructose-6P (M00003)
* Pyruvate oxidation, pyruvate => acetyl-CoA (M00307)
